Mureine biosynthesis in Peribacillus butanolivorans PHB-7a

Genome GCF_003410415.1 (Bacilli); 11 of 11 orthologous groups present.

- MurA, UDP-N-acetylglucosamine enolpyruvyl transferase (COG0766; EC 2.5.1.7): DTO10_RS10585 (WP_053348502.1, 433 aa), DTO10_RS10860 (WP_056524149.1, 427 aa)
- MurB, UDP-N-acetylmuramate dehydrogenase (COG0812; 1.3.1.98): DTO10_RS20090 (WP_116821762.1, 302 aa)
- MurC, UDP-N-acetylmuramate-alanine ligase (COG0773; EC 6.3.2.8): DTO10_RS05370 (WP_098175757.1, 434 aa)
- MurD, UDP-N-acetylmuramoylalanine-D-glutamate ligase (COG0771; EC 6.3.2.9): DTO10_RS05840 (WP_098175693.1, 393 aa), DTO10_RS20080 (WP_116821761.1, 450 aa)
- MurE, UDP-N-acetylmuramyl tripeptide synthase (COG0769; EC 6.3.2.13): DTO10_RS19265 (WP_116821733.1, 873 aa), DTO10_RS20070 (WP_098175411.1, 490 aa)
- MurF, UDP-N-acetylmuramyl pentapeptide synthase (COG0770; EC 6.3.2.10): DTO10_RS13120 (WP_098176649.1, 460 aa)
- Rfe, UDP-N-acetylmuramyl pentapeptide phosphotransferase/UDP-N-acetylglucosamine-1-phosphate transferase (COG0472; EC 2.7.8.13): DTO10_RS10320 (WP_116822267.1, 352 aa), DTO10_RS20075 (WP_053345236.1, 325 aa)
- MurG, UDP-N-acetylglucosamine:LPS N-acetylglucosamine transferase (COG0707; EC 2.4.1.227): DTO10_RS01285 (WP_098176325.1, 359 aa), DTO10_RS08170 (WP_098176147.1, 388 aa)
- MurI, Glutamate racemase (COG0796; EC 5.1.1.3): DTO10_RS04690 (WP_098175828.1, 267 aa)
- DdlA, D-alanine-D-alanine ligase (COG1181; EC 6.3.2.4): DTO10_RS13115 (WP_056526341.1, 360 aa), DTO10_RS19265 (WP_116821733.1, 873 aa)
- Alr, Alanine racemase (COG0787; EC 5.1.1.1): DTO10_RS13160 (WP_244923550.1, 385 aa)
